Photosynthesis > photophosphorylation > photosystem II > PS-II complex > oxygen-evolving center (OEC) extrinsic components > component OEC16/PsbQ
Salvia bowleyana, MapMan bin assignment (PLAZA 5.0)

Identifier: 1.1.1.2.2.3
Parent bin: Photosynthesis > photophosphorylation > photosystem II > PS-II complex > oxygen-evolving center (OEC) extrinsic components

Genes assigned to this bin (1):
- SalBow8G1884
